folate polyglutamylation

Organism: Streptococcus pneumoniae TIGR4
Source: SPNE170187Cyc 17.0 (computationally predicted pathway/genome database)

Identifier: PWY-2161
Pathway class: Folate Biosynthesis
Evidence: computational

Reactions in order:
1. L-serine + tetrahydrofolate <=> 5,10-methylenetetrahydrofolate + glycine + H2O (EC 2.1.2.1; GLYOHMETRANS-RXN)
   enzyme: serine hydroxymethyltransferase, encoded by glyA (SP_1024); located in cytoplasm
2. ATP + formate + tetrahydrofolate <=> ADP + phosphate + 10-formyl-tetrahydrofolate (EC 6.3.4.3; FORMATETHFLIG-RXN)
   enzyme: formate--tetrahydrofolate ligase, encoded by SP_1229; located in cytoplasm
3. an N10-formyl-tetrahydrofolate + L-glutamate + ATP => an N10-formyl-tetrahydrofolate + ADP + phosphate (EC 6.3.2.17; FORMYLTHFGLUSYNTH-RXN)
   no enzyme is linked to this step in the database
4. a 5,10-methylene-tetrahydrofolate + L-glutamate + ATP => a 5,10-methylene-tetrahydrofolate + ADP + phosphate (EC 6.3.2.17; RXN0-2921)
   no enzyme is linked to this step in the database
   follows step 1
5. a tetrahydrofolate-glutamate + L-glutamate + ATP => a tetrahydrofolate-glutamate + ADP + phosphate (EC 6.3.2.17; FOLYLPOLYGLUTAMATESYNTH-RXN)
   no enzyme is linked to this step in the database

Genes (2): glyA, SP_1229
